One subsystem of EMBL GEMs Chryseobacterium aquaticum KCTC 12483, a genome-scale metabolic model of Chryseobacterium aquaticum KCTC 12483: 6 reactions and 4 genes.
The model file names no subsystems; reactions are grouped by the subsystem or pathway that their identifiers have in BiGG, VMH, KEGG or MetaCyc, so a group may be only a fragment of its pathway.

reaction | equation | compartment | EC | gene rule | PMID
Imidazole glycerol 3 phosphate synthase | L-Glutamine + 5-[(5-phospho-1-deoxyribulos-1-ylamino)methylideneamino]-1-(5-phosphoribosyl)imidazole-4-carboxamide => 5-Amino-1-(5-Phospho-D-ribosyl)imidazole-4-carboxamide + D-erythro-1-(Imidazol-4-yl)glycerol 3-phosphate + L-Glutamate + 2 H+ | cytosol | 2.4.2.-, 4.1.3.-, 4.3.2. | WP_056014265.1 | -
Imidazolonepropionase | H2O + 4-Imidazolone-5-propanoate => N-Formimidoyl-L-glutamate | cytosol | 3.5.2, 3.5.2.7 | WP_056013281.1 | -
Methylmalonate semialdehyde dehydrogenase  acylating | Coenzyme A + Nicotinamide adenine dinucleotide + S Methylmalonate semialdehyde => CO2 + Nicotinamide adenine dinucleotide - reduced + Propanoyl-CoA | cytosol | - | - | -
Phosphoribosyl AMP cyclohydrolase | H+ + H2O + 1-(5-Phosphoribosyl)-AMP => 1-(5-Phosphoribosyl)-5-[(5-phosphoribosylamino)methylideneamino]imidazole-4-carboxamide | cytosol | 3.5.4.19 | WP_056014268.1 | -
O succinylhomoserine lyase  methanethiol | O-Succinyl-L-homoserine + Methanethiol => H+ + L-Methionine + Succinate | cytosol | 4.2.99.9 | - | -
Tryptophanase  L cysteine | L-Cysteine + H2O => H+ + Hydrogen sulfide + Ammonium + Pyruvate | cytosol | 4.4.1.1, 4.4.1.28, 4.4.1.8 | WP_056013490.1 | -

Genes: WP_056014265.1, WP_056013281.1, WP_056014268.1, WP_056013490.1

Subsystem: Amino acids and related molecules